Organism: Canis lupus familiaris

Ligands in cell-cell communication lists:
- CXCL13: listed by ConnectomeDB2025; inferred from the human pair; PMID 9463416, 9486651

Receptor: CXCR5